One subsystem of phaeogem Ectocarpus subulatus, a genome-scale metabolic model of Ectocarpus subulatus: 4 reactions and 142 genes.

1. sn-Glycerol-3-phosphate:NAD+ 2-oxidoreductase
   glycerone phosphate + NAD(P)H + H+ -> sn-glycerol 3-phosphate + NAD(P)+  (cytosol)
   Genes: (EsuBft2733_3) or (EsuBft173_2) or (EsuBft1858_5) or (EsuBft1858_6) or (EsuBft2733_2) or (EsuBft173_4) or (EsuBft173_3) or (EsuBft173_5) or (EsuBft568_12) or (EsuBft142_15) or (EsuBft142_14) or (EsuBft142_16)

2. Glycerol-3-phosphate O-acyltransferase
   an acyl-[acyl-carrier protein] + sn-glycerol 3-phosphate -> a 2-lysophosphatidate + a soluble [acyl-carrier protein]  (cytosol)
   Genes: (EsuBft205_22) or (EsuBft2787_2) or (EsuBft2376_4) or (EsuBft632_5) or (EsuBft813_2) or (EsuBft1859_5) or (EsuBft1011_6) or (EsuBft1436_2) or (EsuBft5669_2) or (EsuBft3099_2) or (EsuBft5937_2) or (EsuBft178_19) or (EsuBft326_2) or (EsuBft188_13) or (EsuBft264_17) or (EsuBft707_2) or (EsuBft2254_5) or (EsuBft5518_2) or (EsuBft299_3) or (EsuBft1689_2) or (EsuBft2093_4) or (EsuBft149_4) or (EsuBft1049_3) or (EsuBft881_6) or (EsuBft1760_3) or (EsuBft205_14) or (EsuBft455_14) or (EsuBft2648_4) or (EsuBft262_12) or (EsuBft3795_2) or (EsuBft445_4) or (EsuBft1243_5) or (EsuBft722_3) or (EsuBft431_20) or (EsuBft613_3) or (EsuBft1667_5) or (EsuBft1404_7) or (EsuBft564_8) or (EsuBft2687_5) or (EsuBft401_12) or (EsuBft1381_5) or (EsuBft1028_7) or (EsuBft1766_3) or (EsuBft731_5) or (EsuBft672_13) or (EsuBft1030_8) or (EsuBft1609_3) or (EsuBft1654_13) or (EsuBft1842_6) or (EsuBft428_2) or (EsuBft2693_2) or (EsuBft2838_3) or (EsuBft1606_4) or (EsuBft968_4) or (EsuBft448_8) or (EsuBft1102_3) or (EsuBft199_3) or (EsuBft2494_2) or (EsuBft968_2) or (EsuBft44_39) or (EsuBft528_3) or (EsuBft70_24) or (EsuBft770_12) or (EsuBft227_25) or (EsuBft265_4) or (EsuBft732_5) or (EsuBft3724_2) or (EsuBft1958_8) or (EsuBft351_15) or (EsuBft712_9) or (EsuBft1504_6) or (EsuBft3590_2) or (EsuBft2927_2) or (EsuBft2519_4) or (EsuBft3212_2) or (EsuBft1203_7) or (EsuBft2909_3) or (EsuBft1427_3) or (EsuBft112_10) or (EsuBft618_3) or (EsuBft6566_2) or (EsuBft580_15) or (EsuBft111_16) or (EsuBft2127_3) or (EsuBft2378_2) or (EsuBft1201_8) or (EsuBft312_9) or (EsuBft537_11) or (EsuBft3683_2) or (EsuBft698_5) or (EsuBft3535_3) or (EsuBft940_8) or (EsuBft476_10) or (EsuBft452_11) or (EsuBft153_20) or (EsuBft602_9) or (EsuBft1553_7) or (EsuBft2289_4) or (EsuBft878_8) or (EsuBft1264_4) or (EsuBft1885_5) or (EsuBft44_19) or (EsuBft1705_2) or (EsuBft546_10) or (EsuBft2769_2) or (EsuBft359_17) or (EsuBft701_6) or (EsuBft624_10) or (EsuBft2014_5) or (EsuBft1140_3) or (EsuBft114_5)

3. 1-acylglycerol-3-phosphate O-acyltransferase
   an acyl-[acyl-carrier protein] + a 2-lysophosphatidate -> a phosphatidate + a soluble [acyl-carrier protein]  (cytosol)
   Genes: (EsuBft554_25) or (EsuBft998_4) or (EsuBft878_13) or (EsuBft1386_3) or (EsuBft398_10) or (EsuBft772_8) or (EsuBft564_13) or (EsuBft151_13) or (EsuBft752_2) or (EsuBft718_7 and EsuBft718_8) or (EsuBft49_12) or (EsuBft1348_7) or (EsuBft1112_7) or (EsuBft718_7)

4. CDP diglyceride pyrophosphorylase
   CTP + a phosphatidate + H+ -> a CDP-diacylglycerol + diphosphate  (cytosol)
   Genes: (EsuBft264_2) or (EsuBft932_8) or (EsuBft217_28) or (EsuBft105_21) or (EsuBft932_8 and EsuBft264_2) or (EsuBft960_2)

Genes: EsuBft554_25, EsuBft998_4, EsuBft878_13, EsuBft1386_3, EsuBft398_10, EsuBft772_8, EsuBft564_13, EsuBft151_13, EsuBft752_2, EsuBft718_7, EsuBft718_8, EsuBft49_12, EsuBft1348_7, EsuBft1112_7, EsuBft264_2, EsuBft932_8, EsuBft217_28, EsuBft105_21, EsuBft960_2, EsuBft2733_3, EsuBft173_2, EsuBft1858_5, EsuBft1858_6, EsuBft2733_2, EsuBft173_4, EsuBft173_3, EsuBft173_5, EsuBft568_12, EsuBft142_15, EsuBft142_14, EsuBft142_16, EsuBft205_22, EsuBft2787_2, EsuBft2376_4, EsuBft632_5, EsuBft813_2, EsuBft1859_5, EsuBft1011_6, EsuBft1436_2, EsuBft5669_2, EsuBft3099_2, EsuBft5937_2, EsuBft178_19, EsuBft326_2, EsuBft188_13, EsuBft264_17, EsuBft707_2, EsuBft2254_5, EsuBft5518_2, EsuBft299_3, EsuBft1689_2, EsuBft2093_4, EsuBft149_4, EsuBft1049_3, EsuBft881_6, EsuBft1760_3, EsuBft205_14, EsuBft455_14, EsuBft2648_4, EsuBft262_12, EsuBft3795_2, EsuBft445_4, EsuBft1243_5, EsuBft722_3, EsuBft431_20, EsuBft613_3, EsuBft1667_5, EsuBft1404_7, EsuBft564_8, EsuBft2687_5, EsuBft401_12, EsuBft1381_5, EsuBft1028_7, EsuBft1766_3, EsuBft731_5, EsuBft672_13, EsuBft1030_8, EsuBft1609_3, EsuBft1654_13, EsuBft1842_6, EsuBft428_2, EsuBft2693_2, EsuBft2838_3, EsuBft1606_4, EsuBft968_4, EsuBft448_8, EsuBft1102_3, EsuBft199_3, EsuBft2494_2, EsuBft968_2, EsuBft44_39, EsuBft528_3, EsuBft70_24, EsuBft770_12, EsuBft227_25, EsuBft265_4, EsuBft732_5, EsuBft3724_2, EsuBft1958_8, EsuBft351_15, EsuBft712_9, EsuBft1504_6, EsuBft3590_2, EsuBft2927_2, EsuBft2519_4, EsuBft3212_2, EsuBft1203_7, EsuBft2909_3, EsuBft1427_3, EsuBft112_10, EsuBft618_3, EsuBft6566_2, EsuBft580_15, EsuBft111_16, EsuBft2127_3, EsuBft2378_2, EsuBft1201_8, EsuBft312_9, EsuBft537_11, EsuBft3683_2, EsuBft698_5, EsuBft3535_3, EsuBft940_8, EsuBft476_10, EsuBft452_11, EsuBft153_20, EsuBft602_9, EsuBft1553_7, EsuBft2289_4, EsuBft878_8, EsuBft1264_4, EsuBft1885_5, EsuBft44_19, EsuBft1705_2, EsuBft546_10, EsuBft2769_2, EsuBft359_17, EsuBft701_6, EsuBft624_10, EsuBft2014_5, EsuBft1140_3, EsuBft114_5

Subsystem: CDP-diacylglycerol biosynthesis II